Nitrogen metabolism in Amphibalanus amphitrite

Class: Energy metabolism. Proteins placed by automatic annotation (unreviewed entries).

Other members. Genes: glt1_3 (FJT64_008608, A0A6A4VJ94)
